Organism: Solanum lycopersicum

Receptors in cell-cell communication lists:
K4D1X0: listed by PlantPhoneDB; from orthologs

Ligand: K4BIG5